EMBL GEMs Ahrensia kielensis DSM 5890: Transport, Outer Membrane
Organism: Ahrensia kielensis DSM 5890
21 reactions and 6 genes.
The model file names no subsystems; reactions are grouped by the subsystem or pathway that their identifiers have in BiGG, VMH, KEGG or MetaCyc, so a group may be only a fragment of its pathway.

1. Ketogluconate transport via diffusion  extracellular to periplasm (2DHGLCNtex)
   2-Dehydro-D-gluconate [extracellular space] <-> 2-Dehydro-D-gluconate [periplasm]

2. 4-hydroxybenzaldehyde transport via diffusion (extracellular to periplasm) (4HBALDtex)
   4-Hydroxybenzaldehyde [extracellular space] <-> 4-Hydroxybenzaldehyde [periplasm]
   Genes: WP_018687954.1

3. 4-Hydroxybenzoate transport (extracellular) (4HBZtex)
   4-Hydroxybenzoate [extracellular space] <-> 4-Hydroxybenzoate [periplasm]
   Genes: WP_018687954.1

4. Adenosine transport via diffusion (extracellular to periplasm) (ADNtex)
   Adenosine [extracellular space] <-> Adenosine [periplasm]

5. Arsenate transporter (extracellular to periplasm) (ASO4tex)
   Arsenate [extracellular space] <-> Arsenate [periplasm]
   Genes: WP_018687954.1

6. Benzaldehyde transport via diffusion (Extra-organism to periplasm) (BZALtex)
   Benzaldehyde [periplasm] <-> Benzaldehyde [extracellular space]
   Genes: WP_018687954.1

7. Fe-enterobactin transport via ton system (extracellular) (FEENTERtonex)
   Fe-enterobactin [extracellular space] + H+ [periplasm] -> H+ [cytosol] + Fe-enterobactin [periplasm]

8. Guanine transport via diffusion (extracellular to periplasm) (GUAtex)
   Guanine [extracellular space] <-> Guanine [periplasm]
   Genes: WP_018687954.1

9. 4-hydroxyphenylacetate transport via diffusion (extracellular to periplasm) (HPAtex)
   4-Hydroxyphenylacetate [extracellular space] <-> 4-Hydroxyphenylacetate [periplasm]
   Genes: WP_018687814.1

10. Isobutyrate transport via diffusion (extracellular to periplasm) (IBTtex)
   Isobutyrate [extracellular space] <-> Isobutyrate [periplasm]
   Genes: WP_018687954.1

11. KDO(2)-lipid IV A transport via vector (periplasm to extracellular) (K2L4Atex)
   KDO(2)-lipid IV(A) [periplasm] -> KDO(2)-lipid IV(A) [extracellular space]

12. Oxalate:Formate antiporter (extracellular to periplasm) (OXFOtex)
   Oxalate [extracellular space] <-> Oxalate [periplasm]
   Genes: WP_018687954.1

13. Salmochelin S4 Fe III transport via ton system extracellular (SALCHS4FEtonex)
   H+ [periplasm] + Salmochelin-S4-Fe-III [extracellular space] -> H+ [cytosol] + Salmochelin-S4-Fe-III [periplasm]

14. Toluene  outer membrane porin transport (TOLtex)
   Toluene [extracellular space] <-> Toluene [periplasm]
   Genes: WP_018687954.1

15. Uridine transport via diffusion (extracellular to periplasm) (URItex)
   Uridine [extracellular space] <-> Uridine [periplasm]

16. Vanillin transport via diffusion  extracellular to periplasm (VANLNtex)
   Vanillin [extracellular space] <-> Vanillin [periplasm]

17. Vanillate transport via diffusion  extracellular to periplasm (VANLTtex)
   Vanillate [extracellular space] <-> Vanillate [periplasm]

18. Novobiocin transport via diffusion (extracellular to periplasm) (NOVBCNtex)
   Novobiocin [extracellular space] <-> Novobiocin [periplasm]
   Genes: none (spontaneous)

19. Novobiocin transport via TolC system (NOVBCNtpp)
   H+ [periplasm] + Novobiocin [periplasm] -> H+ [cytosol] + Novobiocin [extracellular space]
   Genes: (WP_018688049.1 and WP_018688458.1 and WP_018689780.1) or (WP_018688049.1 and WP_018688458.1 and WP_083923155.1)

20. Rifampin transport via diffusion (extracellular to periplasm) (RFAMPtex)
   Rifampin [extracellular space] <-> Rifampin [periplasm]
   Genes: none (spontaneous)

21. Rifampin transport via TolC system (RFAMPtpp)
   H+ [periplasm] + Rifampin [periplasm] -> H+ [cytosol] + Rifampin [extracellular space]
   Genes: (WP_018688049.1 and WP_018688458.1 and WP_018689780.1) or (WP_018688049.1 and WP_018688458.1 and WP_083923155.1)